Pantothenate/CoA biosynthesis in Candidatus Kinetoplastibacterium desouzaii TCC079E

Genome GCF_000340795.1 (Betaproteobacteria); 5 of 13 orthologous groups present.

- PanB, Ketopantoate hydroxymethyltransferase (COG0413; EC 2.1.2.11): CDSE_RS03640 (WP_015396656.1, 269 aa)
  (6R)-5,10-methylene-5,6,7,8-tetrahydrofolate + 3-methyl-2-oxobutanoate + H2O = 2-dehydropantoate + (6S)-5,6,7,8-tetrahydrofolate
- PanC, Pantothenate synthetase (pantoate--beta-alanine ligase, AMP-forming) (COG0414; EC 6.3.2.1): CDSE_RS03300 (WP_015396587.1, 285 aa)
  (R)-pantoate + beta-alanine + ATP = (R)-pantothenate + AMP + diphosphate + H(+)
- CoaBC, Phosphopantothenoylcysteine synthetase (COG0452; EC 4.1.1.36;EC 6.3.2.5): CDSE_RS01255 (WP_015396196.1, 397 aa)
  N-[(R)-4-phosphopantothenoyl]-L-cysteine + H(+) = (R)-4'-phosphopantetheine + CO2; (R)-4'-phosphopantothenate + L-cysteine + CTP = N-[(R)-4-phosphopantothenoyl]-L-cysteine + CMP + diphosphate + H(+)
- CoaD, Phosphopantetheine adenylyltransferase (COG0669; EC 2.7.7.3): CDSE_RS00520 (WP_015396072.1, 164 aa)
  (R)-4'-phosphopantetheine + ATP + H(+) = 3'-dephospho-CoA + diphosphate
- CoaE, Dephospho-CoA kinase (COG0237; EC 2.7.1.24): CDSE_RS00330 (WP_015396036.1, 203 aa)
  3'-dephospho-CoA + ATP = ADP + CoA + H(+)
Not found in this genome: PanE (COG1893), PanD (COG0853), GadA (COG0076), aPPS (COG1701), CoaA (COG1072), PanK (COG5146), PoK (COG1829), CAB4 (COG1019)
